Teichoic acid biosynthesis - Malaciobacter pacificus
KEGG pathway apai00552
Organism: Malaciobacter pacificus (Prokaryotes > Bacteria > Campylobacterota > Malaciobacter)
Projected from a reference pathway through KEGG orthologs, so not all of it need apply to this organism.
Class: Metabolism > Glycan biosynthesis and metabolism

[Reactions]
* di-trans,poly-cis-Undecaprenyl diphosphate => di-trans,poly-cis-Undecaprenyl phosphate. di-trans,poly-cis-Undecaprenyl diphosphate + H2O <=> di-trans,poly-cis-Undecaprenyl phosphate + Orthophosphate (R05627, EC 3.6.1.27). Catalysed by undecaprenyl-diphosphatase: bacA (APAC_2160).
* UDP-N-acetyl-D-glucosamine + di-trans,poly-cis-Undecaprenyl phosphate => N-Acetyl-alpha-D-glucosaminyl-diphospho-ditrans,octacis-undecaprenol. UDP-N-acetyl-D-glucosamine + di-trans,poly-cis-Undecaprenyl phosphate <=> N-Acetyl-alpha-D-glucosaminyl-diphospho-ditrans,octacis-undecaprenol + UMP (R12859, EC 2.7.8.33). Catalysed by UDP-GlcNAc:undecaprenyl-phosphate/decaprenyl-phosphate GlcNAc-1-phosphate transferase: APAC_0715.
